A KEGG organism pathway
Organism: Verrucomicrobium sp. GAS474 (Prokaryotes > Bacteria > Verrucomicrobiota > Verrucomicrobium)
Derived from the reference map by orthology, which does not show that the pathway is active here.

Reaction sequence 1:
(1) Pyruvate => (S)-2-Acetolactate. (S)-2-Acetolactate + CO2 <=> 2 Pyruvate (R00226, EC 2.2.1.6). Catalysed by acetolactate synthase I/II/III large subunit: SAMN05444156_0973, SAMN05444156_1572; acetolactate synthase I/III small subunit: SAMN05444156_0898.
(2) (S)-2-Acetolactate <=> 3-Hydroxy-3-methyl-2-oxobutanoic acid (R05071, EC 1.1.1.86). Catalysed by ketol-acid reductoisomerase: SAMN05444156_0899.
(3) 3-Hydroxy-3-methyl-2-oxobutanoic acid <=> (R)-2,3-Dihydroxy-3-methylbutanoate. (R)-2,3-Dihydroxy-3-methylbutanoate + NADP+ <=> 3-Hydroxy-3-methyl-2-oxobutanoic acid + NADPH + H+ (R04440, EC 1.1.1.86). Catalysed by ketol-acid reductoisomerase: SAMN05444156_0899.
Alternative to steps 2-3: (S)-2-Acetolactate => (R)-2,3-Dihydroxy-3-methylbutanoate. (R)-2,3-Dihydroxy-3-methylbutanoate + NADP+ <=> (S)-2-Acetolactate + NADPH + H+ (R04439, EC 1.1.1.86). Catalysed by ketol-acid reductoisomerase: SAMN05444156_0899.
(4) (R)-2,3-Dihydroxy-3-methylbutanoate => 3-Methyl-2-oxobutanoic acid. (R)-2,3-Dihydroxy-3-methylbutanoate <=> 3-Methyl-2-oxobutanoic acid + H2O (R04441, EC 4.2.1.9). Catalysed by dihydroxy-acid dehydratase: SAMN05444156_2946.
(5) 3-Methyl-2-oxobutanoic acid => L-Valine. L-Valine + 2-Oxoglutarate <=> 3-Methyl-2-oxobutanoic acid + L-Glutamate (R01214, EC 2.6.1.42). Catalysed by branched-chain amino acid aminotransferase: SAMN05444156_2815.
(6) New starting compound: 2-Oxobutanoate => (S)-2-Aceto-2-hydroxybutanoate. Pyruvate + 2-Oxobutanoate <=> (S)-2-Aceto-2-hydroxybutanoate + CO2 (R08648, EC 2.2.1.6). Catalysed by acetolactate synthase I/II/III large subunit: SAMN05444156_0973, SAMN05444156_1572; acetolactate synthase I/III small subunit: SAMN05444156_0898.
(7) (S)-2-Aceto-2-hydroxybutanoate <=> (R)-3-Hydroxy-3-methyl-2-oxopentanoate (R05069, EC 1.1.1.86). Catalysed by ketol-acid reductoisomerase: SAMN05444156_0899.
(8) (R)-3-Hydroxy-3-methyl-2-oxopentanoate <=> (R)-2,3-Dihydroxy-3-methylpentanoate. (R)-2,3-Dihydroxy-3-methylpentanoate + NADP+ <=> (R)-3-Hydroxy-3-methyl-2-oxopentanoate + NADPH + H+ (R05068, EC 1.1.1.86). Catalysed by ketol-acid reductoisomerase: SAMN05444156_0899.
(9) (R)-2,3-Dihydroxy-3-methylpentanoate => (S)-3-Methyl-2-oxopentanoic acid. (R)-2,3-Dihydroxy-3-methylpentanoate <=> (S)-3-Methyl-2-oxopentanoic acid + H2O (R05070, EC 4.2.1.9). Catalysed by dihydroxy-acid dehydratase: SAMN05444156_2946.
(10) (S)-3-Methyl-2-oxopentanoic acid => L-Isoleucine. L-Isoleucine + 2-Oxoglutarate <=> (S)-3-Methyl-2-oxopentanoic acid + L-Glutamate (R02199, EC 2.6.1.42). Catalysed by branched-chain amino acid aminotransferase: SAMN05444156_2815.

Reaction sequence 2:
(1) 3-Methyl-2-oxobutanoic acid + Acetyl-CoA => alpha-Isopropylmalate. alpha-Isopropylmalate + CoA <=> Acetyl-CoA + 3-Methyl-2-oxobutanoic acid + H2O (R01213, EC 2.3.3.13). Catalysed by 2-isopropylmalate synthase: SAMN05444156_0246, SAMN05444156_1509.
(2) alpha-Isopropylmalate <=> (2R,3S)-3-Isopropylmalate. alpha-Isopropylmalate <=> 2-Isopropylmaleate + H2O (R03968, EC 4.2.1.33). Catalysed by 3-isopropylmalate/(R)-2-methylmalate dehydratase large subunit: SAMN05444156_1495; 3-isopropylmalate/(R)-2-methylmalate dehydratase small subunit: SAMN05444156_2768. Then: (2R,3S)-3-Isopropylmalate <=> 2-Isopropylmaleate + H2O (R04001, EC 4.2.1.33). Catalysed by 3-isopropylmalate/(R)-2-methylmalate dehydratase large subunit: SAMN05444156_1495; 3-isopropylmalate/(R)-2-methylmalate dehydratase small subunit: SAMN05444156_2768.
(3) (2R,3S)-3-Isopropylmalate => 4-Methyl-2-oxopentanoate. (2R,3S)-3-Isopropylmalate + NAD+ <=> (2S)-2-Isopropyl-3-oxosuccinate + NADH + H+ (R04426, EC 1.1.1.85). Catalysed by 3-isopropylmalate dehydrogenase: SAMN05444156_2767. Then: 4-Methyl-2-oxopentanoate + CO2 <=> (2S)-2-Isopropyl-3-oxosuccinate (R01652). Non-enzymatic.

Reaction sequence 3 (genes listed for only part of it):
(1) Pyruvate => (R)-2-Methylmalate. Reaction R07399. No gene is listed for this step.
(2) (R)-2-Methylmalate => 2-Methylmaleate. (R)-2-Methylmalate <=> 2-Methylmaleate + H2O (R03896, EC 4.2.1.35). Catalysed by 3-isopropylmalate/(R)-2-methylmalate dehydratase large subunit: SAMN05444156_1495; 3-isopropylmalate/(R)-2-methylmalate dehydratase small subunit: SAMN05444156_2768.
(3) 2-Methylmaleate => D-erythro-3-Methylmalate. 2-Methylmaleate + H2O <=> D-erythro-3-Methylmalate (R03898, EC 4.2.1.35). Catalysed by 3-isopropylmalate/(R)-2-methylmalate dehydratase large subunit: SAMN05444156_1495; 3-isopropylmalate/(R)-2-methylmalate dehydratase small subunit: SAMN05444156_2768.
(4) D-erythro-3-Methylmalate => 2-Oxobutanoate. 2-Oxobutanoate + CO2 + NADH + H+ <=> D-erythro-3-Methylmalate + NAD+ (R00994, EC 1.1.1.85). Catalysed by 3-isopropylmalate dehydrogenase: SAMN05444156_2767.

Further reactions:
L-Leucine <=> 4-Methyl-2-oxopentanoate. L-Leucine + 2-Oxoglutarate <=> 4-Methyl-2-oxopentanoate + L-Glutamate (R01090, EC 2.6.1.42). Catalysed by branched-chain amino acid aminotransferase: SAMN05444156_2815.

Name of this pathway: Valine, leucine and isoleucine biosynthesis - Verrucomicrobium sp. GAS474
KEGG pathway veg00290
Class: Metabolism > Amino acid metabolism

Modules complete in this genome:
Valine/isoleucine biosynthesis, pyruvate => valine / 2-oxobutanoate => isoleucine (M00019)
Leucine biosynthesis, 2-oxoisovalerate => 2-oxoisocaproate (M00432)
